One subsystem of Aeromonas_bestiarum_S6_bc6_testmultiplegenomes (TheMEMOLab/SalmonMicrobialGenomeAtlas_SMGA), a genome-scale metabolic model of Aeromonas bestiarum: 21 reactions and 17 genes.
The model file names no subsystems; reactions are grouped by the subsystem or pathway that their identifiers have in BiGG, VMH, KEGG or MetaCyc, so a group may be only a fragment of its pathway.

- 2 5-Amino-4-oxopentanoate → 2 H2O + H+ + Porphobilinogen in the cytosol. 5 aminolevulinate hydro lyase adding 5 aminolevulinate and cyclizing porphobilinogen forming (EC 4.2.1.24), encoded by Aeromonas_bestiarum_S6_bc6__testmultiplegenomes.RAST.CDS.3601.
- H2O + 4 Porphobilinogen → 4 Ammonium + Hydroxymethylbilane in the cytosol. porphobilinogen 4 2 carboxyethyl 3 carboxymethylpyrrol 2 ylmethyltransferase hydrolysing (EC 2.5.1.61, 4.3.1.8), encoded by Aeromonas_bestiarum_S6_bc6__testmultiplegenomes.RAST.CDS.4042.
- Hydroxymethylbilane ⇌ H2O + Uroporphyrinogen III in the cytosol. Hydroxymethylbilane hydro lyasecyclizing (EC 4.2.1.75), encoded by Aeromonas_bestiarum_S6_bc6__testmultiplegenomes.RAST.CDS.4041.
- 4 H+ + Uroporphyrinogen III → 4 CO2 + Coproporphyrinogen III in the cytosol. Uroporphyrinogen III carboxy lyase (EC 4.1.1.37), encoded by Aeromonas_bestiarum_S6_bc6__testmultiplegenomes.RAST.CDS.2843.
- 2 H+ + O2 + Coproporphyrinogen III → 2 H2O + 2 CO2 + Protoporphyrinogen IX in the cytosol. Coproporphyrinogen oxygen oxidoreductasedecarboxylating (EC 1.3.3.3), encoded by Aeromonas_bestiarum_S6_bc6__testmultiplegenomes.RAST.CDS.3829.
- 2 S-Adenosyl-L-methionine + Coproporphyrinogen III → 2 CO2 + 2 L-Methionine + Protoporphyrinogen IX + 2 5'-Deoxyadenosine in the cytosol. coproporphyrinogen III S adenosyl L methionine oxidoreductasedecarboxylating (EC 1.3.98.3, 1.3.99.22), encoded by Aeromonas_bestiarum_S6_bc6__testmultiplegenomes.RAST.CDS.3838.
- ATP + Cob(I)alamin → Inorganic triphosphate + Adenosylcobalamin in the cytosol. ATP cobIalamin Co beta adenosyltransferase (EC 2.5.1.17), encoded by Aeromonas_bestiarum_S6_bc6__testmultiplegenomes.RAST.CDS.1716 or Aeromonas_bestiarum_S6_bc6__testmultiplegenomes.RAST.CDS.3489.
- 5-Amino-4-oxopentanoate ⇌ L-Glutamate 1-semialdehyde in the cytosol. S 4 Amino 5 oxopentanoate 4 5 aminomutase (EC 5.4.3.8), encoded by (Aeromonas_bestiarum_S6_bc6__testmultiplegenomes.RAST.CDS.4459 or Aeromonas_bestiarum_S6_bc6__testmultiplegenomes.RAST.CDS.1919) or Aeromonas_bestiarum_S6_bc6__testmultiplegenomes.RAST.CDS.1919.
- 2 H+ + Siroheme ⇌ Fe2+ + Sirohydrochlorin in the cytosol. S Adenosyl L methionine uroporphyrin III C methyltransferase (EC 4.99.1.4), encoded by Aeromonas_bestiarum_S6_bc6__testmultiplegenomes.RAST.CDS.4410 or Aeromonas_bestiarum_S6_bc6__testmultiplegenomes.RAST.CDS.3452.
- 4 H+ + O2 + 4 Fe2+ → 2 H2O + 4 Iron (Fe3+) in the cytosol. FeII oxygen oxidoreductase (EC 1.16.3.1), encoded by Aeromonas_bestiarum_S6_bc6__testmultiplegenomes.RAST.CDS.3101.
- Fe2+ + Protoporphyrin ⇌ 2 H+ + Protoheme in the cytosol. protoheme ferro lyase protoporphyrin forming (EC 4.99.1.1), encoded by Aeromonas_bestiarum_S6_bc6__testmultiplegenomes.RAST.CDS.1109.
- H2O + Protoheme + Farnesyl diphosphate → H+ + Diphosphate + Heme O in the cytosol. protoheme IX farnesyltransferase (EC 2.5.1.-), encoded by Aeromonas_bestiarum_S6_bc6__testmultiplegenomes.RAST.CDS.4160 or Aeromonas_bestiarum_S6_bc6__testmultiplegenomes.RAST.CDS.481 or Aeromonas_bestiarum_S6_bc6__testmultiplegenomes.RAST.CDS.480.
- Nicotinamide adenine dinucleotide + Dihydrosirohydrochlorin ⇌ 2 H+ + Nicotinamide adenine dinucleotide - reduced + Sirohydrochlorin in the cytosol. S Adenosyl L methionine uroporphyrin III C methyltransferase (EC 1.3.1.76), encoded by Aeromonas_bestiarum_S6_bc6__testmultiplegenomes.RAST.CDS.4410 or Aeromonas_bestiarum_S6_bc6__testmultiplegenomes.RAST.CDS.3452.
- Nicotinate D-ribonucleotide + 5,6-Dimethylbenzimidazole → H+ + Nicotinate + N1-(5-Phospho-alpha-D-ribosyl)-5,6-dimethylbenzimidazole in the cytosol. Nicotinate nucleotide dimethylbenzimidazole phospho D ribosyltransferase (EC 2.4.2.21), encoded by unknown gene.
- H2O + N1-(5-Phospho-alpha-D-ribosyl)-5,6-dimethylbenzimidazole → Phosphate + N1-(alpha-D-ribosyl)-5,6-dimethylbenzimidazole in the cytosol. R04594 (EC 3.1.3.73), encoded by unknown gene.
- N1-(alpha-D-ribosyl)-5,6-dimethylbenzimidazole + Adenosine-GDP-cobinamide → H+ + GMP + Adenosylcobalamin in the cytosol. R05223 (EC 2.7.8.26), encoded by unknown gene.
- 4 H+ + Uroporphyrinogen I(8-) → 4 CO2 + Coproporphyrinogen I in the cytosol. Uroporphyrinogen I carboxy lyase (EC 4.1.1.37), encoded by Aeromonas_bestiarum_S6_bc6__testmultiplegenomes.RAST.CDS.2843.
- ATP + H+ + Cob(I)yrinate a,c diamide → Inorganic triphosphate + Adenosyl cobyrinate diamide in the cytosol. ATP cobIyrinic acid a c diamide Cobeta adenosyltransferase (EC 2.5.1.17), encoded by Aeromonas_bestiarum_S6_bc6__testmultiplegenomes.RAST.CDS.3489 or Aeromonas_bestiarum_S6_bc6__testmultiplegenomes.RAST.CDS.1716.
- ATP + H+ + Cobinamide → Inorganic triphosphate + Adenosyl cobinamide in the cytosol. ATP cobinamide Cobeta adenosyltransferase (EC 2.5.1.17), encoded by Aeromonas_bestiarum_S6_bc6__testmultiplegenomes.RAST.CDS.3489 or Aeromonas_bestiarum_S6_bc6__testmultiplegenomes.RAST.CDS.1716.
- ATP + Adenosyl cobinamide → H+ + ADP + Adenosyl cobinamide phosphate in the cytosol. R05221 (EC 2.7.1.156), encoded by unknown gene.
- GTP + Adenosyl cobinamide phosphate → H+ + Diphosphate + Adenosine-GDP-cobinamide in the cytosol. R05222 (EC 2.7.7.62), encoded by unknown gene.

Genes: Aeromonas_bestiarum_S6_bc6__testmultiplegenomes.RAST.CDS.3601, Aeromonas_bestiarum_S6_bc6__testmultiplegenomes.RAST.CDS.3101, Aeromonas_bestiarum_S6_bc6__testmultiplegenomes.RAST.CDS.4042, Aeromonas_bestiarum_S6_bc6__testmultiplegenomes.RAST.CDS.1109, Aeromonas_bestiarum_S6_bc6__testmultiplegenomes.RAST.CDS.1716, Aeromonas_bestiarum_S6_bc6__testmultiplegenomes.RAST.CDS.3489, Aeromonas_bestiarum_S6_bc6__testmultiplegenomes.RAST.CDS.4459, Aeromonas_bestiarum_S6_bc6__testmultiplegenomes.RAST.CDS.1919, Aeromonas_bestiarum_S6_bc6__testmultiplegenomes.RAST.CDS.4410, Aeromonas_bestiarum_S6_bc6__testmultiplegenomes.RAST.CDS.3452, Aeromonas_bestiarum_S6_bc6__testmultiplegenomes.RAST.CDS.4041, Aeromonas_bestiarum_S6_bc6__testmultiplegenomes.RAST.CDS.2843, Aeromonas_bestiarum_S6_bc6__testmultiplegenomes.RAST.CDS.3829, Aeromonas_bestiarum_S6_bc6__testmultiplegenomes.RAST.CDS.3838, Aeromonas_bestiarum_S6_bc6__testmultiplegenomes.RAST.CDS.4160, Aeromonas_bestiarum_S6_bc6__testmultiplegenomes.RAST.CDS.481, Aeromonas_bestiarum_S6_bc6__testmultiplegenomes.RAST.CDS.480

Subsystem: Porphyrin and chlorophyll metabolism